Protein translocation > peroxisome > importomer translocation system > receptor export system > Pex1-Pex6 subcomplex > component Pex1
Dioscorea dumetorum, MapMan bin assignment (PLAZA 5.0)

Identifier: 23.4.1.5.1.1
Parent bin: Protein translocation > peroxisome > importomer translocation system > receptor export system > Pex1-Pex6 subcomplex

Genes assigned to this bin (3):
- DDU272G0531
- DDU305G0019
- DDU305G0025
